Organism: Streptomyces sviceus ATCC 29083. Proteins placed by automatic annotation (unreviewed entries).

Sub-pathway: L-methionine from S-methyl-5-thio-alpha-D-ribose 1-phosphate
Step 1 of 6: S-methyl-5-thioribose-1-phosphate isomerase (EC 5.3.1.23). Genes: mtnA (SSEG_06921, B5I574)
  5-(methylsulfanyl)-alpha-D-ribose 1-phosphate = 5-(methylsulfanyl)-D-ribulose 1-phosphate [RHEA:19989]
Step 2 of 6: methylthioribulose 1-phosphate dehydratase (EC 4.2.1.109). Genes: mtnB (SSEG_10066, B5I573)
  5-(methylsulfanyl)-D-ribulose 1-phosphate = 5-methylsulfanyl-2,3-dioxopentyl phosphate + H2O [RHEA:15549]
Step 3 of 6: acireductone synthase (EC 3.1.3.77). Genes: mtnC (SSEG_10065, B5I572)
  5-methylsulfanyl-2,3-dioxopentyl phosphate + H2O = 1,2-dihydroxy-5-(methylsulfanyl)pent-1-en-3-one + phosphate [RHEA:21700]
Step 5 of 6: acireductone dioxygenase (Fe(2+)-requiring) (EC 1.13.11.54); acireductone dioxygenase (Ni(2+)-requiring) (EC 1.13.11.53). Genes: mtnD (SSEG_10064, B5I571)
  1,2-dihydroxy-5-(methylsulfanyl)pent-1-en-3-one + O2 = 4-methylsulfanyl-2-oxobutanoate + formate + 2 H(+) [RHEA:24504]
  1,2-dihydroxy-5-(methylsulfanyl)pent-1-en-3-one + O2 = 3-(methylsulfanyl)propanoate + CO + formate + 2 H(+) [RHEA:14161]

Pathway: L-methionine biosynthesis via salvage pathway (amino-acid biosynthesis) in Streptomyces sviceus ATCC 29083.
